Organism: Caviibacterium pharyngocola. Proteins placed by automatic annotation (unreviewed entries).

Sub-pathway: chorismate from D-erythrose 4-phosphate and phosphoenolpyruvate
Step 1 of 7: 3-deoxy-7-phosphoheptulonate synthase (EC 2.5.1.54). Genes: CVP04_07880 (A0A2M8RUZ6), CVP04_04405 (A0A2M8RWV8)
  D-erythrose 4-phosphate + phosphoenolpyruvate + H2O = 7-phospho-2-dehydro-3-deoxy-D-arabino-heptonate + phosphate [RHEA:14717]
Step 2 of 7: 3-dehydroquinate synthase (EC 4.2.3.4). Genes: aroB (CVP04_06230, A0A2M8RVN4)
  7-phospho-2-dehydro-3-deoxy-D-arabino-heptonate = 3-dehydroquinate + phosphate [RHEA:21968]
Step 3 of 7: 3-dehydroquinate dehydratase (EC 4.2.1.10). Genes: aroQ (CVP04_05535, A0A2M8RVB9)
  3-dehydroquinate = 3-dehydroshikimate + H2O [RHEA:21096]
Step 4 of 7: shikimate dehydrogenase (NADP(+)) (EC 1.1.1.25). Genes: aroE (CVP04_09030, A0A2M8RUA9)
  shikimate + NADP(+) = 3-dehydroshikimate + NADPH + H(+) [RHEA:17737]
Step 5 of 7: shikimate kinase (EC 2.7.1.71). Genes: aroK (CVP04_06235, A0A2M8RVP2)
  shikimate + ATP = 3-phosphoshikimate + ADP + H(+) [RHEA:13121]
Step 6 of 7: 3-phosphoshikimate 1-carboxyvinyltransferase (EC 2.5.1.19). Genes: aroA (CVP04_06660, A0A2M8RVX8)
  3-phosphoshikimate + phosphoenolpyruvate = 5-O-(1-carboxyvinyl)-3-phosphoshikimate + phosphate [RHEA:21256]
Step 7 of 7: chorismate synthase (EC 4.2.3.5). Genes: aroC (CVP04_10280, A0A2M8RTN7)
  5-O-(1-carboxyvinyl)-3-phosphoshikimate = chorismate + phosphate [RHEA:21020]

Pathway: chorismate biosynthesis (metabolic intermediate biosynthesis) in Caviibacterium pharyngocola.
